L-proline degradation into L-glutamate in Cnuella takakiae

Class: Amino-acid degradation. Proteins placed by automatic annotation (unreviewed entries).

Sub-pathway: L-glutamate from L-proline
Step 2 of 2: L-glutamate gamma-semialdehyde dehydrogenase (EC 1.2.1.88). Genes: SAMN05444008_11639 (A0A1M5GE92)
  L-glutamate 5-semialdehyde + NAD(+) + H2O = L-glutamate + NADH + 2 H(+) [RHEA:30235]
